N(7)-methylguanine-tRNA biosynthesis in Ditibartonella choladocola

Class: tRNA modification. Proteins placed by automatic annotation (unreviewed entries).

Member: tRNA (guanine(46)-N(7))-methyltransferase (EC 2.1.1.33). Genes: trmB (BBC0122_002910, A0A1U9MFB6)
  guanosine(46) in tRNA + S-adenosyl-L-methionine = N(7)-methylguanosine(46) in tRNA + S-adenosyl-L-homocysteine [RHEA:42708]
